Clusters of the STRING functional association network
Organism: Enterobacter ludwigii

Cytosine metabolic process, and Amidohydrolase family: GCA_900068845_02929, GCA_900068845_02930, GCA_900068845_02931, GCA_900068845_02932, GCA_900068845_02933
Mixed, incl. Amidase, and Pyrimidine-containing compound transmembrane transport: GCA_900068845_02771, GCA_900068845_02772, GCA_900068845_02773, GCA_900068845_02842, GCA_900068845_02855, GCA_900068845_02856, GCA_900068845_02857
Guanine deaminase activity, and Branched-chain amino acid transport system / permease component: GCA_900068845_02944, GCA_900068845_02945, GCA_900068845_02946, GCA_900068845_02947, GCA_900068845_02950
Protein transport by the Sec complex, and Protein carrier chaperone: secG, secD, secF, GCA_900068845_04115, secE
Mixed, incl. Purine nucleobase metabolic process, and [2Fe-2S] binding domain: dcp, GCA_900068845_01414, GCA_900068845_01415, GCA_900068845_01416, GCA_900068845_01417, GCA_900068845_01427, GCA_900068845_02918, GCA_900068845_02919, GCA_900068845_02920, GCA_900068845_02921, GCA_900068845_02922, GCA_900068845_03147, pucI, GCA_900068845_03239, hyuE, EcWSU1_01573, EcWSU1_01574, GCA_900068845_03243, GCA_900068845_03244, GCA_900068845_03245, EcWSU1_01578, fliY-3, glnM, yecS-3, glnQ, pucG, GCA_900068845_03252, GCA_900068845_03253, GCA_900068845_03254
Mixed, incl. Microbody, and ABC transporter membrane protein permease protein ArtM/GltK/GlnP/TcyL/YhdX-like: EcWSU1_01574, GCA_900068845_03243, GCA_900068845_03244, GCA_900068845_03245, EcWSU1_01578, fliY-3, glnM, yecS-3, glnQ, pucG, GCA_900068845_03252, GCA_900068845_03253, GCA_900068845_03254
Mixed, incl. Microbody, and Transthyretin: fliY-3, glnM, yecS-3, glnQ, pucG, GCA_900068845_03252, GCA_900068845_03253, GCA_900068845_03254
Mixed, incl. Purine nucleobase catabolic process, and [2Fe-2S] binding domain: dcp, GCA_900068845_01414, GCA_900068845_01415, GCA_900068845_01416, GCA_900068845_01417, GCA_900068845_01427, GCA_900068845_02918, GCA_900068845_02919, GCA_900068845_02920, GCA_900068845_02921, GCA_900068845_02922, GCA_900068845_03147
Purine nucleobase catabolic process, and Transthyretin: GCA_900068845_01414, GCA_900068845_01415, GCA_900068845_01416, GCA_900068845_01417, GCA_900068845_03147
Mixed, incl. XdhC Rossmann domain, and [2Fe-2S] binding domain: GCA_900068845_02918, GCA_900068845_02919, GCA_900068845_02920, GCA_900068845_02921, GCA_900068845_02922
Mixed, incl. OsmC/Ohr family, and FMN-dependent dehydrogenase: GCA_900068845_03289, GCA_900068845_03291, GCA_900068845_03292, lldD, osmC, GCA_900068845_03295
Mixed, incl. Nitrogen utilization, and YcdC-like protein, C-terminal region: GCA_900068845_00455, GCA_900068845_00953, GCA_900068845_00954, GCA_900068845_00955, rutG, GCA_900068845_03819, GCA_900068845_03820, rutC, rutB, rutA, GCA_900068845_03824, GCA_900068845_03825
Nitrogen utilization: GCA_900068845_03819, GCA_900068845_03820, rutC, rutB, rutA
Mixed, incl. Branched-chain amino acid transport, and Periplasmic binding protein domain: GCA_900068845_00172, GCA_900068845_00173, GCA_900068845_00174, amiC, GCA_900068845_00176, livM, braF, livF, GCA_900068845_00404, GCA_900068845_00405, GCA_900068845_00406, GCA_900068845_00407, GCA_900068845_00408, livF-2, livG, livM-2, livH, GCA_900068845_00539, livF-3, GCA_900068845_01922, braE, livH-2, livJ, GCA_900068845_02792, GCA_900068845_02793, GCA_900068845_02794, GCA_900068845_02795, GCA_900068845_02796, GCA_900068845_02797, GCA_900068845_03544, GCA_900068845_03545, GCA_900068845_03546, GCA_900068845_03547, GCA_900068845_03548, GCA_900068845_03549, GCA_900068845_03550, GCA_900068845_03551, GCA_900068845_03552, GCA_900068845_03553, GCA_900068845_03554, GCA_900068845_04008
Mixed, incl. Branched-chain amino acid transport, and Periplasmic binding protein domain: GCA_900068845_00172, GCA_900068845_00173, GCA_900068845_00174, amiC, GCA_900068845_00176, livM, braF, livF, livF-2, livG, livM-2, livH, GCA_900068845_00539, livF-3, GCA_900068845_01922, braE, livH-2, livJ, GCA_900068845_02792, GCA_900068845_02793, GCA_900068845_02794, GCA_900068845_02795, GCA_900068845_02796
Branched-chain amino acid transport, and Periplasmic binding protein domain: amiC, GCA_900068845_00176, livM, braF, livF, GCA_900068845_02792, GCA_900068845_02793, GCA_900068845_02794, GCA_900068845_02795, GCA_900068845_02796
Branched-chain amino acid transport, and Periplasmic binding protein domain: GCA_900068845_02792, GCA_900068845_02793, GCA_900068845_02794, GCA_900068845_02795, GCA_900068845_02796
Leu/Ile/Val-binding protein, and Branched-chain amino acid transmembrane transporter activity: amiC, GCA_900068845_00176, livM, braF, livF
Branched-chain amino acid transmembrane transporter activity, and Leucine binding: livF-2, livG, livM-2, livH, GCA_900068845_00539, livF-3, GCA_900068845_01922, braE, livH-2, livJ
Mixed, incl. Leucine binding, and Domain of unknown function (DUF3382): livF-3, GCA_900068845_01922, braE, livH-2, livJ
Mixed, incl. Alanine metabolic process, and RelA/SpoT: mazG, relA, GCA_900068845_00636, dadX, dadA, GCA_900068845_01613
Mixed, incl. Leucine binding, and Domain of unknown function (DUF3382): livF-2, livG, livM-2, livH, GCA_900068845_00539
Mixed, incl. LamB/YcsF family, and Allophanate hydrolase subunit 1: GCA_900068845_00404, GCA_900068845_00405, GCA_900068845_00406, GCA_900068845_00407, GCA_900068845_00408, GCA_900068845_03544, GCA_900068845_03545, GCA_900068845_03546, GCA_900068845_03547, GCA_900068845_03548, GCA_900068845_03549, GCA_900068845_03550, GCA_900068845_03551, GCA_900068845_03552, GCA_900068845_03553, GCA_900068845_03554
Mixed, incl. LamB/YcsF family, and Oxidized base lesion DNA N-glycosylase activity: GCA_900068845_03548, GCA_900068845_03549, GCA_900068845_03550, GCA_900068845_03551, GCA_900068845_03552, GCA_900068845_03553, GCA_900068845_03554
Mixed, incl. LamB/YcsF family, and Allophanate hydrolase subunit 1: GCA_900068845_00404, GCA_900068845_00405, GCA_900068845_00406, GCA_900068845_00407, GCA_900068845_00408
Peptide transmembrane transporter activity, and Peptide transport: GCA_900068845_00239, dppF, dppD, dppC, dppB, dppA, dppA-2, oppF, oppD, oppC, oppB, oppA, GCA_900068845_01563, GCA_900068845_02524, GCA_900068845_02525, GCA_900068845_02526, GCA_900068845_02527, GCA_900068845_02528, speG, GCA_900068845_02715, GCA_900068845_02716, GCA_900068845_02717, GCA_900068845_02934, GCA_900068845_02935, GCA_900068845_02936, GCA_900068845_02937, GCA_900068845_02938, GCA_900068845_03693, GCA_900068845_03694, gsiB, gsiC, gsiD, GCA_900068845_04248, GCA_900068845_04249, GCA_900068845_04250, GCA_900068845_04251, GCA_900068845_04252, GCA_900068845_04253, GCA_900068845_04379, GCA_900068845_04380, GCA_900068845_04381, GCA_900068845_04382, GCA_900068845_04383, GCA_900068845_04384, GCA_900068845_04385, GCA_900068845_04386, GCA_900068845_04390, GCA_900068845_04446, GCA_900068845_04447, GCA_900068845_04448, GCA_900068845_04449, GCA_900068845_04450, GCA_900068845_04480, GCA_900068845_04481, GCA_900068845_04482, GCA_900068845_04483, GCA_900068845_04484, GCA_900068845_04485, GCA_900068845_04486, GCA_900068845_04487
Peptide transmembrane transporter activity, and Peptide transport: GCA_900068845_00239, dppF, dppD, dppC, dppB, dppA, dppA-2, oppF, oppD, oppC, oppB, oppA, GCA_900068845_01563, GCA_900068845_02524, GCA_900068845_02525, GCA_900068845_02526, GCA_900068845_02527, GCA_900068845_02528, speG, GCA_900068845_02715, GCA_900068845_02716, GCA_900068845_02717, GCA_900068845_02934, GCA_900068845_02935, GCA_900068845_02936, GCA_900068845_02937, GCA_900068845_02938, GCA_900068845_03693, GCA_900068845_03694, gsiB, gsiC, gsiD, GCA_900068845_04248, GCA_900068845_04249, GCA_900068845_04250, GCA_900068845_04251, GCA_900068845_04252, GCA_900068845_04253, GCA_900068845_04379, GCA_900068845_04380, GCA_900068845_04381, GCA_900068845_04382, GCA_900068845_04383, GCA_900068845_04384, GCA_900068845_04385, GCA_900068845_04386, GCA_900068845_04390, GCA_900068845_04446, GCA_900068845_04447, GCA_900068845_04448, GCA_900068845_04449, GCA_900068845_04450
Peptide transmembrane transporter activity, and Peptide transport: GCA_900068845_00239, dppF, dppD, dppC, dppB, dppA, dppA-2, oppF, oppD, oppC, oppB, oppA, GCA_900068845_01563, GCA_900068845_02524, GCA_900068845_02525, GCA_900068845_02526, GCA_900068845_02527, GCA_900068845_02528, speG, GCA_900068845_02715, GCA_900068845_02716, GCA_900068845_02717, GCA_900068845_02934, GCA_900068845_02935, GCA_900068845_02936, GCA_900068845_02937, GCA_900068845_02938, GCA_900068845_03693, GCA_900068845_03694, gsiB, gsiC, gsiD, GCA_900068845_04248, GCA_900068845_04249, GCA_900068845_04250, GCA_900068845_04251, GCA_900068845_04252, GCA_900068845_04253, GCA_900068845_04379, GCA_900068845_04380, GCA_900068845_04381, GCA_900068845_04382, GCA_900068845_04383, GCA_900068845_04384, GCA_900068845_04385, GCA_900068845_04386, GCA_900068845_04390
Peptide transmembrane transporter activity, and Oligopeptide/dipeptide ABC transporter, C-terminal: dppF, dppD, dppC, dppB, dppA, dppA-2, oppF, oppD, oppC, oppB, oppA, GCA_900068845_01563, GCA_900068845_02715, GCA_900068845_02716, GCA_900068845_02717, GCA_900068845_02934, GCA_900068845_02935, GCA_900068845_02936, GCA_900068845_02937, GCA_900068845_02938, GCA_900068845_03693, GCA_900068845_03694, gsiB, gsiC, gsiD, GCA_900068845_04390
Mixed, incl. Oligopeptide transmembrane transporter activity, and Bacterial extracellular solute-binding proteins, family 5 Middle: GCA_900068845_02715, GCA_900068845_02716, GCA_900068845_02717, GCA_900068845_02934, GCA_900068845_02935, GCA_900068845_02936, GCA_900068845_02937, GCA_900068845_02938, GCA_900068845_03693, GCA_900068845_03694, gsiB, gsiC, gsiD, GCA_900068845_04390
Mixed, incl. Oligopeptide transmembrane transporter activity, and N-terminal TM domain of oligopeptide transport permease C: GCA_900068845_02934, GCA_900068845_02935, GCA_900068845_02936, GCA_900068845_02937, GCA_900068845_02938, GCA_900068845_04390
Mixed, incl. Asparaginase activity, and Tripeptide transmembrane transporter activity: GCA_900068845_03693, GCA_900068845_03694, gsiB, gsiC, gsiD
Mixed, incl. Oligopeptide/dipeptide ABC transporter, C-terminal, and Solute-binding protein family 5: dppF, dppD, dppC, dppB, dppA, dppA-2, oppF, oppD, oppC, oppB, oppA, GCA_900068845_01563
Oligopeptide/dipeptide ABC transporter, C-terminal, and Solute-binding protein family 5, conserved site: oppF, oppD, oppC, oppB, oppA
Oligopeptide/dipeptide ABC transporter, C-terminal, and ABC transporter type 1, GsiC-like, N-terminal domain: dppF, dppD, dppC, dppB, dppA
Mixed, incl. Peptide transmembrane transporter activity, and Nickel cation transport: GCA_900068845_00239, GCA_900068845_02524, GCA_900068845_02525, GCA_900068845_02526, GCA_900068845_02527, GCA_900068845_02528, speG, GCA_900068845_04248, GCA_900068845_04249, GCA_900068845_04250, GCA_900068845_04251, GCA_900068845_04252, GCA_900068845_04253, GCA_900068845_04379, GCA_900068845_04380, GCA_900068845_04381, GCA_900068845_04382, GCA_900068845_04383, GCA_900068845_04384, GCA_900068845_04385, GCA_900068845_04386
Mixed, incl. Dipeptide transmembrane transporter activity, and Bacterial extracellular solute-binding proteins, family 5 Middle: GCA_900068845_00239, GCA_900068845_02524, GCA_900068845_02525, GCA_900068845_02526, GCA_900068845_02527, GCA_900068845_02528, speG, GCA_900068845_04248, GCA_900068845_04249, GCA_900068845_04250, GCA_900068845_04251, GCA_900068845_04252, GCA_900068845_04253
Mixed, incl. Nickel cation transport, and N-terminal TM domain of oligopeptide transport permease C: GCA_900068845_04248, GCA_900068845_04249, GCA_900068845_04250, GCA_900068845_04251, GCA_900068845_04252
Dipeptide transmembrane transporter activity, and Mtb iron assimilation by chelation: GCA_900068845_02524, GCA_900068845_02525, GCA_900068845_02526, GCA_900068845_02527, GCA_900068845_02528
Mixed, incl. Nickel cation transport, and N-terminal TM domain of oligopeptide transport permease C: GCA_900068845_04381, GCA_900068845_04382, GCA_900068845_04383, GCA_900068845_04384, GCA_900068845_04385
